# RNA processing > ribonuclease activities > protein-only ribonuclease (RNase P)

Organism: Populus trichocarpa
Source: MapMan bin assignment (PLAZA 5.0)

Genes assigned to this bin (5):
LOC18102185 LOC18108898 LOC7491959 LOC7494525 LOC7496601

Identifier: 16.6.2
Parent bin: RNA processing > ribonuclease activities
